Organism: Flavobacterium faecale. Proteins placed by automatic annotation (unreviewed entries).

Member: D-alanine--D-alanine ligase (EC 6.3.2.4). Genes: ddl (FFWV33_11420, A0A2S1LEW2)
  2 D-alanine + ATP = D-alanyl-D-alanine + ADP + phosphate + H(+) [RHEA:11224]
Member: UDP-N-acetylmuramate dehydrogenase (EC 1.3.1.98). Genes: murB (FFWV33_08495, A0A2S1LDF5)
  UDP-N-acetyl-alpha-D-muramate + NADP(+) = UDP-N-acetyl-3-O-(1-carboxyvinyl)-alpha-D-glucosamine + NADPH + H(+) [RHEA:12248]
Member: glutamate racemase (EC 5.1.1.3). Genes: murI (FFWV33_01665, A0A2S1L993)
  L-glutamate = D-glutamate [RHEA:12813]
Member: UDP-N-acetylmuramoyl-L-alanine--D-glutamate ligase (EC 6.3.2.9). Genes: murD (FFWV33_01080, A0A2S1L9G0)
  UDP-N-acetyl-alpha-D-muramoyl-L-alanine + D-glutamate + ATP = UDP-N-acetyl-alpha-D-muramoyl-L-alanyl-D-glutamate + ADP + phosphate + H(+) [RHEA:16429]
Member: UDP-N-acetylglucosamine 1-carboxyvinyltransferase (EC 2.5.1.7). Genes: murA (FFWV33_08795, A0A2S1LD16)
  phosphoenolpyruvate + UDP-N-acetyl-alpha-D-glucosamine = UDP-N-acetyl-3-O-(1-carboxyvinyl)-alpha-D-glucosamine + phosphate [RHEA:18681]
Member: UDP-N-acetylmuramate--L-alanine ligase (EC 6.3.2.8). Genes: murC (FFWV33_01065, A0A2S1L907)
  UDP-N-acetyl-alpha-D-muramate + L-alanine + ATP = UDP-N-acetyl-alpha-D-muramoyl-L-alanine + ADP + phosphate + H(+) [RHEA:23372]
Member: UDP-N-acetylmuramoyl-L-alanyl-D-glutamate--2,6-diaminopimelate ligase (EC 6.3.2.13). Genes: murE (FFWV33_01090, A0A2S1L950)
  UDP-N-acetyl-alpha-D-muramoyl-L-alanyl-D-glutamate + meso-2,6-diaminopimelate + ATP = UDP-N-acetyl-alpha-D-muramoyl-L-alanyl-gamma-D-glutamyl-meso-2,6-diaminopimelate + ADP + phosphate + H(+) [RHEA:23676]
Member: peptidoglycan glycosyltransferase (EC 2.4.99.28). Genes: mtgA (FFWV33_05725, A0A2S1LBY8)
  [GlcNAc-(1->4)-Mur2Ac(oyl-L-Ala-gamma-D-Glu-L-Lys-D-Ala-D-Ala)](n)-di-trans,octa-cis-undecaprenyl diphosphate + beta-D-GlcNAc-(1->4)-Mur2Ac(oyl-L-Ala-gamma-D-Glu-L-Lys-D-Ala-D-Ala)-di-trans,octa-cis-undecaprenyl diphosphate = [GlcNAc-(1->4)-Mur2Ac(oyl-L-Ala-gamma-D-Glu-L-Lys-D-Ala-D-Ala)](n+1)-di-trans,octa-cis-undecaprenyl diphosphate + di-trans,octa-cis-undecaprenyl diphosphate + H(+) [RHEA:23708]
Member: UDP-N-acetylmuramoyl-tripeptide--D-alanyl-D-alanine ligase (EC 6.3.2.10). Genes: murF (FFWV33_07125, A0A2S1LC98)
  D-alanyl-D-alanine + UDP-N-acetyl-alpha-D-muramoyl-L-alanyl-gamma-D-glutamyl-meso-2,6-diaminopimelate + ATP = UDP-N-acetyl-alpha-D-muramoyl-L-alanyl-gamma-D-glutamyl-meso-2,6-diaminopimeloyl-D-alanyl-D-alanine + ADP + phosphate + H(+) [RHEA:28374]
Member: phospho-N-acetylmuramoyl-pentapeptide-transferase (EC 2.7.8.13). Genes: mraY (FFWV33_01085, A0A2S1L905)
  UDP-N-acetyl-alpha-D-muramoyl-L-alanyl-gamma-D-glutamyl-meso-2,6-diaminopimeloyl-D-alanyl-D-alanine + di-trans,octa-cis-undecaprenyl phosphate = di-trans,octa-cis-undecaprenyl diphospho-N-acetyl-alpha-D-muramoyl-L-alanyl-D-glutamyl-meso-2,6-diaminopimeloyl-D-alanyl-D-alanine + UMP [RHEA:28386]
Member: undecaprenyldiphospho-muramoylpentapeptide beta-N-acetylglucosaminyltransferase (EC 2.4.1.227). Genes: murG (FFWV33_01070, A0A2S1L929)
  di-trans,octa-cis-undecaprenyl diphospho-N-acetyl-alpha-D-muramoyl-L-alanyl-D-glutamyl-meso-2,6-diaminopimeloyl-D-alanyl-D-alanine + UDP-N-acetyl-alpha-D-glucosamine = di-trans,octa-cis-undecaprenyl diphospho-[N-acetyl-alpha-D-glucosaminyl-(1->4)]-N-acetyl-alpha-D-muramoyl-L-alanyl-D-glutamyl-meso-2,6-diaminopimeloyl-D-alanyl-D-alanine + UDP + H(+) [RHEA:31227]
Other members. Genes: FFWV33_02735 (A0A2S1L9W0), FFWV33_19070 (A0A2S1LIA3)

Pathway: peptidoglycan biosynthesis (cell wall biogenesis) in Flavobacterium faecale.
